Organism: Arthrobacter psychrochitiniphilus. Proteins placed by automatic annotation (unreviewed entries).

Member: UDP-glucose--hexose-1-phosphate uridylyltransferase (EC 2.7.7.12). Genes: galT (CVS29_02155, A0A2V3DVP7)
  alpha-D-galactose 1-phosphate + UDP-alpha-D-glucose = alpha-D-glucose 1-phosphate + UDP-alpha-D-galactose [RHEA:13989]
Member: UDP-glucose 4-epimerase (EC 5.1.3.2). Genes: galE (CVS29_11880, A0A2V3DQ56)
  UDP-alpha-D-glucose = UDP-alpha-D-galactose [RHEA:22168]

Pathway: galactose metabolism (carbohydrate metabolism) in Arthrobacter psychrochitiniphilus.
